One subsystem of EMBL GEMs Aquimarina agarilytica ZC1, a genome-scale metabolic model of Aquimarina agarilytica ZC1: 4 reactions and 1 gene.
The model file names no subsystems; reactions are grouped by the subsystem or pathway that their identifiers have in BiGG, VMH, KEGG or MetaCyc, so a group may be only a fragment of its pathway.

- O2 + 3,4-Dihydroxybenzoate => 2 H+ + Cis,cis-Butadiene-1,2,4-tricarboxylate in the cytosol. Protocatechuate 3 4 dioxygenase (EC 1.13.11.3), no gene assigned.
- H+ + Cis,cis-Butadiene-1,2,4-tricarboxylate => 4-Carboxymuconolactone in the cytosol. MUCCY kt (EC 5.5.1.2), no gene assigned.
- H+ + 4-Carboxymuconolactone => CO2 + 5-Oxo-4,5-dihydrofuran-2-acetate in the cytosol. 4CMLCL kt (EC 4.1.1.44), no gene assigned.
- H2O + 5-Oxo-4,5-dihydrofuran-2-acetate => H+ + 3-Oxoadipate in the cytosol. 3-oxoadipate enol-lactone hydrolase (EC 3.1.1.24), encoded by WP_010182761.1.

Subsystem: Aromatic Compounds Degradation, B Ketoadipate pathway